Underwater shoot and internode elongation

Organism: Papaver somniferum
Source: Plant Reactome R-PSO-9030908; GO: response to water (GO:0009415)

Inferred computationally, by protein orthology, from the curated rice pathway; names of forms and residue numbers follow that pathway's proteins.

Part of: Response to submergence

Steps:

Step 1. Binding of IPA1 and TBA1
Homologues of IPA1 (SPL14) => TB1:IPA1 (SPL14)
Location: nucleoplasm
Where:
  Homologues of IPA1 (SPL14) = any of LOC113320722, LOC113314015
  TB1:IPA1 (SPL14) = complex of Homologues of IPA1 (SPL14)

Members (2): LOC113314015, LOC113320722